Reactions with no subsystem in Lachnospiraceae nov ERR1203964
Subsystem of AGORA2 Lachnospiraceae nov ERR1203964, a genome-scale metabolic model of Lachnospiraceae nov ERR1203964, version 2.01. It holds 1 reaction.

1. bio1
   0.0030965 10-Formyltetrahydrofolate + 0.0030965 2-Demethylmenaquinone 8 + 0.0030965 5-Methyltetrahydrofolate + 0.0030965 acyl carrier protein + 0.025011 Peptidoglycan polymer (n subunits) + 0.0030965 Adenosylcobalamin + 0.42793 L-alanine + 0.0030965 S-Adenosyl-L-methionine + 0.2467 L-arginine + 0.20083 L-asparagine + 0.20083 L-aspartate + 40.1102 ATP + 0.0030965 calcium(2+) + 0.0030965 Chloride + 0.010648 cardiolipin (tetraoctadecanoyl, n-C18:0) + 0.010648 cardiolipin (14-methyl-hexadecanoyl, anteiso-C17) + 0.010648 cardiolipin (15-methyl-hexadecanoyl, iso-C17) + 0.0030965 Coenzyme A + 0.0030965 Co2+ + 0.084104 CTP + 0.0030965 Cu2+ + 0.076147 L-cysteine + 0.017265 dATP + 0.014777 dCTP + 0.014777 dGTP + DNA replication + 0.017265 dTTP + 0.0030965 Flavin adenine dinucleotide oxidized + 0.0030965 Fe2+ + 0.0030965 Fe3+ + 0.21909 L-glutamine + 0.21909 L-glutamate + 0.50987 Glycine + 0.001806 glycerol teichoic acid (n=45), linked, unsubstituted + 0.001806 glycerol teichoic acid (n=45), linked, D-ala substituted + 0.001806 glycerol teichoic acid (n=45), linked, glucose substituted + 0.0030965 Reduced glutathione + 0.13541 GTP + 35.5403 Water + 0.079264 L-histidine + 0.2418 L-isoleucine + 0.0030965 potassium + 0.37539 L-leucine + 0.28544 L-lysine + 0.1278 L-methionine + 0.0030965 magnesium + 0.0030965 Mn2+ + 0.0030965 Menaquinone 8 + 0.0030965 Nicotinamide adenine dinucleotide + 0.0030965 Nicotinamide adenine dinucleotide phosphate + 0.010648 phosphatidylethanolamine (dioctadecanoyl, n-C18:0) + 0.010648 Phosphatidylethanolamine (14-methyl-hexadecanoyl, anteiso-C17) + 0.010648 Phosphatidylethanolamine (15-methyl-hexadecanoyl, iso-C17) + 0.010648 Phosphatidylglycerol (dioctadecanoyl, n-C18:0) + 0.010648 Phosphatidylglycerol (14-methyl-hexadecanoyl, anteiso-C17) + 0.010648 Phosphatidylglycerol (15-methyl-hexadecanoyl, iso-C17) + 0.15452 L-phenylalanine + 0.0030965 Protoheme + 0.18435 L-proline + Protein biosynthesis + 0.0030965 Putrescine + 0.0030965 Pyridoxal 5-phosphate + 0.0030965 Ubiquinone-8 + 0.0030965 Riboflavin + RNA transcription + 0.17946 L-serine + 0.0030965 Siroheme + 0.0030965 sulfate + 0.0030965 Spermidine + 0.001885 minor teichoic acid (acetylgalactosamine glucose phosphate, n=30) + 0.0030965 5,6,7,8-Tetrahydrofolate + 0.0030965 Thiamine diphosphate + 0.21107 L-threonine + 0.047202 L-tryptophan + 0.12068 L-tyrosine + 0.025011 Undecaprenyl diphosphate + 0.090832 UTP + 0.35223 L-valine + 0.0030965 Zinc -> 0.025011 Peptidoglycan polymer (n-1 subunits) + 40 ADP + 0.0030965 apoprotein + Produced biomass + 0.0030965 Cobinamide + 0.0030965 5,6-Dimethylbenzimidazole + 40 proton + 39.9969 hydrogenphosphate + 0.4846 Diphosphate  (cytoplasm)